A KEGG organism pathway
Organism: Microlunatus phosphovorus (Prokaryotes > Bacteria > Actinomycetota > Microlunatus)
Projected from a reference pathway through KEGG orthologs, so not all of it need apply to this organism.

Genes:
* MLP_05910: epoxide hydrolase [K21159]

The pathway described above: Biosynthesis of enediyne antibiotics - Microlunatus phosphovorus
KEGG pathway mph01059
Class: Metabolism > Metabolism of terpenoids and polyketides
